# Protein biosynthesis > ribosome biogenesis > rRNA biosynthesis > post-transcriptional rRNA modification > pseudouridylation > rRNA pseudouridine synthase (RsuA)

Organism: Amborella trichopoda
Source: MapMan bin assignment (PLAZA 5.0)

Genes assigned to this bin (1):
- ATR0219G015

Identifier: 17.1.1.2.2.2
Parent bin: Protein biosynthesis > ribosome biogenesis > rRNA biosynthesis > post-transcriptional rRNA modification > pseudouridylation
